One subsystem of Gut microbiome atlas model msp_1958, a genome-scale metabolic model of unclassified Sutterellaceae (metagenomic species pangenome msp_1958): 4 reactions.
The model file names no subsystems; reactions are grouped by the subsystem or pathway that their identifiers have in BiGG, VMH, KEGG or MetaCyc, so a group may be only a fragment of its pathway.

1. amygdalin beta-glucosidase, EC 3.2.1.117
   H2O + (R)-Amygdalin => D-Glucose + (R)-Prunasin  (cytosol)

2. (R)-Prunasin beta-D-glucohydrolase, EC 3.2.1.118
   H2O + (R)-Prunasin => D-Glucose + Mandelonitrile  (cytosol)

3. (5-Glutamyl)-peptide:amino-acid 5-glutamyltransferase, EC 2.3.2.2
   L-Glutamate + L-3-Cyanoalanine <=> H2O + gamma-Glutamyl-beta-cyanoalanine  (cytosol)

4. gamma-Glutamyl-beta-aminopropiononitrile amidohydrolase, EC 2.3.2.2
   L-Glutamate + 3-Aminopropiononitrile <=> H2O + gamma-Glutamyl-3-aminopropiononitrile  (cytosol)

Subsystem: Cyanoamino acid metabolism